Isoleucine, leucine, valine biosynthesis in Salinivirga cyanobacteriivorans L21-Spi-D4

Genome GCF_001443605.1 (Bacteroidota); 5 of 11 orthologous groups present.

- IlvA, Threonine deaminase (COG1171; EC 4.3.1.19): L21SP5_RS11070 (WP_057953304.1, 315 aa)
- LeuC, 3-isopropylmalate dehydratase large subunit (COG0065; EC 4.2.1.33): L21SP5_RS12905 (WP_081421536.1, 595 aa), L21SP5_RS12910 (WP_057953637.1, 602 aa)
- LeuD, 3-isopropylmalate dehydratase small subunit (COG0066; EC 4.2.1.33): L21SP5_RS12905 (WP_081421536.1, 595 aa), L21SP5_RS12910 (WP_057953637.1, 602 aa)
- IlvE, Branched-chain amino acid aminotransferase (COG0115; EC 2.6.1.42): L21SP5_RS05120 (WP_057952213.1, 287 aa), L21SP5_RS09370 (WP_057952995.1, 338 aa), L21SP5_RS19360 (WP_057954788.1, 263 aa)
- AspB, Alanine aminotransferase (COG0436; EC 2.6.1.2): L21SP5_RS01835 (WP_057951616.1, 439 aa), L21SP5_RS02495 (WP_057951734.1, 378 aa), L21SP5_RS07115 (WP_057952578.1, 368 aa), L21SP5_RS07235 (WP_057952601.1, 399 aa), L21SP5_RS09820 (WP_057953076.1, 385 aa), L21SP5_RS13520 (WP_057953747.1, 390 aa)
Not found in this genome: IlvB (COG0028), IlvH (COG0440), IlvC (COG0059), IlvD (COG0129), LeuA (COG0119), TyrB (COG1448)
